Isopentenyl diphosphate biosynthesis via DXP pathway in Roseivivax halotolerans

Class: Isoprenoid biosynthesis. Proteins placed by automatic annotation (unreviewed entries).

Sub-pathway: isopentenyl diphosphate from 1-deoxy-D-xylulose 5-phosphate
Step 1 of 6: 1-deoxy-D-xylulose-5-phosphate reductoisomerase (EC 1.1.1.267). Genes: dxr (SAMN05421853_108119, A0A1I5Z9N5)
  2-C-methyl-D-erythritol 4-phosphate + NADP(+) = 1-deoxy-D-xylulose 5-phosphate + NADPH + H(+) [RHEA:13717]
Step 2 of 6: 2-C-methyl-D-erythritol 4-phosphate cytidylyltransferase (EC 2.7.7.60). Genes: ispD (SAMN05421853_103213, A0A1I5X818)
  2-C-methyl-D-erythritol 4-phosphate + CTP + H(+) = 4-CDP-2-C-methyl-D-erythritol + diphosphate [RHEA:13429]
Step 3 of 6: 4-(cytidine 5'-diphospho)-2-C-methyl-D-erythritol kinase (EC 2.7.1.148). Genes: ispE (SAMN05421853_106171, A0A1I5YQA0)
  4-CDP-2-C-methyl-D-erythritol + ATP = 4-CDP-2-C-methyl-D-erythritol 2-phosphate + ADP + H(+) [RHEA:18437]
Step 4 of 6: 2-C-methyl-D-erythritol 2,4-cyclodiphosphate synthase (EC 4.6.1.12). Genes: ispF (SAMN05421853_103214, A0A1I5X856)
  4-CDP-2-C-methyl-D-erythritol 2-phosphate = 2-C-methyl-D-erythritol 2,4-cyclic diphosphate + CMP [RHEA:23864]
Step 5 of 6: (E)-4-hydroxy-3-methylbut-2-enyl-diphosphate synthase (flavodoxin) (EC 1.17.7.3). Genes: ispG (SAMN05421853_103159, A0A1I5X5P3)
  (2E)-4-hydroxy-3-methylbut-2-enyl diphosphate + oxidized [flavodoxin] + H2O + 2 H(+) = 2-C-methyl-D-erythritol 2,4-cyclic diphosphate + reduced [flavodoxin] [RHEA:43604]
Step 6 of 6: 4-hydroxy-3-methylbut-2-enyl diphosphate reductase (EC 1.17.7.4). Genes: ispH (SAMN05421853_10639, A0A1I5YKR7)
  isopentenyl diphosphate + 2 oxidized [2Fe-2S]-[ferredoxin] + H2O = (2E)-4-hydroxy-3-methylbut-2-enyl diphosphate + 2 reduced [2Fe-2S]-[ferredoxin] + 2 H(+) [RHEA:24488]
  dimethylallyl diphosphate + 2 oxidized [2Fe-2S]-[ferredoxin] + H2O = (2E)-4-hydroxy-3-methylbut-2-enyl diphosphate + 2 reduced [2Fe-2S]-[ferredoxin] + 2 H(+) [RHEA:24825]
